DNA damage response > nucleotide excision repair (NER) > XPF-ERCC1 DNA repair endonuclease complex > endonuclease component XPF
Sequoiadendron giganteum, MapMan bin assignment (PLAZA 5.0)

Identifier: 14.6.4.1
Parent bin: DNA damage response > nucleotide excision repair (NER) > XPF-ERCC1 DNA repair endonuclease complex

Genes assigned to this bin (1):
- SEGI_02234
